Organism: Eucalyptus grandis
Source: MapMan bin assignment (MapMan 3, Phytozome 201)

Genes assigned to this bin (1):
- dihydro coniferyl alcohol

MapMan bin: secondary metabolism > phenylpropanoids > unspecified
Identifier: 16.2.99.1037
Parent bin: secondary metabolism > phenylpropanoids > unspecified
